Pathway: Hippo signaling pathway - multiple species - Osmia bicornis bicornis (red mason bee)
KEGG pathway obb04392
Organism: Osmia bicornis bicornis (red mason bee) (Eukaryotes > Animals > Insects > Hymenoptera)
The steps and any description are KEGG's general ones. This genome's genes are matched to them by orthology.
Class: Environmental Information Processing > Signal transduction

## Interactions and regulation (reference wiring, genes placed by orthology)
  ds indirectly activates the complex of kibra + Mer.
  ft indirectly activates the complex of kibra + Mer.
  114871165 [CSNK1E] indirectly activates the complex of kibra + Mer.
  kibra indirectly activates the complex of 114882862 [SAV1] + hpo/114871676 [STK3].
  Rassf inhibits hpo/114871676 [STK3].
  hpo/114871676 [STK3] activates wts and mats by phosphorylation.
  wts inhibits yki/114871578 [YAP1] by phosphorylation.
  jub inhibits 114882862 [SAV1] and wts.
  yki/114871578 [YAP1] binds scalloped.
  ds indirectly activates the complex of kibra + Mer + 114878419 [EX].
  ft indirectly activates the complex of kibra + Mer + 114878419 [EX].
  114871165 [CSNK1E] indirectly activates the complex of kibra + Mer + 114878419 [EX].
  kibra indirectly activates the complex of 114882862 [SAV1] + hpo/114871676 [STK3].
  wts inhibits yki/114871578 [YAP1].

## Genes
  ds (114877518): protein dachsous [K16507]
  ft (114880286): cadherin-related tumor suppressor [K16669]
  114871165: casein kinase I-like isoform X1 [K08960; EC 2.7.11.1]
  Mer (114879722): merlin isoform X1 [K16684]
  kibra (114874236): protein kibra [K16685]
  hpo (114871568): serine/threonine-protein kinase 3-like isoform X1 [K04412]
  114871676: serine/threonine-protein kinase 3-like isoform X1 [K04412]
  114882862: scaffold protein salvador-like isoform X1 [K16686]
  wts (114871855): serine/threonine-protein kinase Warts [K08791; EC 2.7.11.1]
  mats (114880407): MOB kinase activator-like 1 isoform X1 [K06685]
  jub (114878975): LIM domain-containing protein jub [K16682]
  yki (114871570): transcriptional coactivator yorkie-like [K16687]
  114871578: transcriptional coactivator yorkie-like [K16687]
  scalloped (114877955): transcriptional enhancer factor TEF-1 isoform X1 [K09448]
  114878419: LOW QUALITY PROTEIN: protein expanded [K16683]
  Rassf (114871149): ras association domain-containing protein 4 [K09851]
